L-proline degradation into L-glutamate in Nitratireductor indicus C115

Class: Amino-acid degradation. Proteins placed by automatic annotation (unreviewed entries).

Sub-pathway: L-glutamate from L-proline
Step 2 of 2: L-glutamate gamma-semialdehyde dehydrogenase (EC 1.2.1.88); proline dehydrogenase (EC 1.5.5.2). Genes: NA8A_03695 (K2P9M9)
  L-glutamate 5-semialdehyde + NAD(+) + H2O = L-glutamate + NADH + 2 H(+) [RHEA:30235]
  L-proline + a quinone = (S)-1-pyrroline-5-carboxylate + a quinol + H(+) [RHEA:23784]
